L-kynurenine degradation in Rugamonas rivuli

Class: Amino-acid degradation. Proteins placed by automatic annotation (unreviewed entries).

Sub-pathway: L-alanine and anthranilate from L-kynurenine
Step 1 of 1: kynureninase (EC 3.7.1.3). Genes: kynU (GEV01_08570, A0A843SAQ1), kynU (GEV01_22580, A0A843SNA4)
  3-hydroxy-L-kynurenine + H2O = 3-hydroxyanthranilate + L-alanine + H(+) [RHEA:25143]
  L-kynurenine + H2O = anthranilate + L-alanine + H(+) [RHEA:16813]
